EMBL GEMs Simiduia agarivorans SA1 DSM 21679: genome-scale metabolic model of Simiduia agarivorans SA1 DSM 21679
Built automatically with CarveMe from the RefSeq genome (Machado et al. 2018, PMID 30192979).

The model has 1782 reactions, 1313 metabolites and 818 genes. Metabolites by compartment: cytosol 866, periplasm 259, extracellular space 188.
The model file names no subsystems; reactions are grouped by the subsystem or pathway that their identifiers have in BiGG, VMH, KEGG or MetaCyc, so a group may be only a fragment of its pathway.

Subsystems (reactions, genes):
- Exchange and demand reactions: 185, 0
- Glycerophospholipid metabolism: 167, 21
- Transport, Outer Membrane Porin: 143, 4
- Cofactor and Prosthetic Group Biosynthesis: 129, 120
- Transport, Inner Membrane: 121, 38
- Cell Envelope Biosynthesis: 110, 51
- Alternate Carbon Metabolism: 96, 78
- Nucleotide Salvage Pathway: 72, 45
- Membrane Lipid Metabolism: 51, 35
- Lipopolysaccharide Biosynthesis / Recycling: 49, 20
- Transport: 45, 42
- Inorganic Ion Transport and Metabolism: 35, 23
- Murein Recycling: 30, 21
- Arginine and proline metabolism: 30, 32
- Transport, extracellular: 29, 24
- Oxidative Phosphorylation: 27, 46
- PHAs Metabolism: 24, 2
- Valine, leucine, and isoleucine metabolism: 21, 17
- Purine and Pyrimidine Biosynthesis: 21, 20
- Tyrosine, Tryptophan, and Phenylalanine Metabolism: 20, 22
- Transport, Outer Membrane: 19, 16
- Reactions with no subsystem: 18, 16
- Lysine metabolism: 16, 6
- Glycolysis / Gluconeogenesis: 16, 24
- Cysteine Metabolism: 15, 23
- Histidine metabolism: 14, 16
- Methionine Metabolism: 13, 13
- Folate Metabolism: 13, 15
- Threonine and Lysine Metabolism: 12, 14
- Pentose phosphate pathway: 12, 11
- Citric Acid Cycle: 11, 15
- Murein Biosynthesis: 11, 6
- Membrane Metabolism: 9, 1
- Alanine and Aspartate Metabolism: 8, 9
- Anaplerotic Reactions: 8, 8
- 4 hydroxyphenylacetate catabolism: 7, 2
- Carbohydrates and related molecules: 7, 5
- Pyruvate metabolism: 7, 10
- Glycine and Serine Metabolism: 7, 9
- Lipids: 6, 5
- Amino acids and related molecules: 6, 2
- Tyrosine metabolism: 5, 5
- Nitrogen metabolism: 5, 5
- Vitamins and Cofactor Biosynthesis: 5, 3
- Amino Acid Metabolism: 5, 6
- Glutamate metabolism: 5, 8
- NAD Metabolism: 5, 3
- Sulfur metabolism: 4, 2
- Methylglyoxal Metabolism: 4, 7
- Valine, leucine and isoleucine degradation: 4, 2
- Fatty acid synthesis: 4, 2
- Glycine, serine, alanine, and threonine metabolism: 4, 4
- Fatty Acid Degradation: 3, 4
- Propanoate metabolism: 3, 5
- Aromatic Compound degradation: 3, 1
- Nucleotides: 3, 3
- Folate biosynthesis: 3, 2
- Fatty acid activation: 3, 3
- Mannan Metabolism: 3, 1
- Galactose metabolism: 3, 1
- Nucleotides and nucleic acids: 2, 1
- TCA cycle: 2, 3
- Glycerolipid metabolism: 2, 3
- Glycine, serine and threonine metabolism: 2, 2
- Alternate Carbon and Nitrogen source, Amines and Polyamines Metabolism: 2, 2
- Butanoate metabolism: 2, 3
- Purine metabolism: 2, 1
- Riboflavin metabolism: 2, 3
- Energy Metabolism: 2, 1
- Central Metabolism: 2, 2
- Glyoxylate and dicarboxylate metabolism: 2, 6
- Glutathione metabolism: 2, 2
- Fructose and mannose metabolism: 2, 2
- Biomass and maintenance functions: 2, 4
- Gluconeogenesis: 2, 2
- Benzoate degradation: 1, 0
- Urea cycle and metabolism of amino groups: 1, 1
- Thiamine metabolism: 1, 0
- IMP Biosynthesis: 1, 2
- Stickland Reaction: 1, 1
- Redox Metabolism: 1, 1
- Starch metabolism: 1, 1
- Other Amino Acid Metabolism: 1, 2
- Transport, ABC system: 1, 0
- Pyrimidine metabolism: 1, 1
- Fatty Acid Metabolism: 1, 0
- Wood Ljungadhl Pathway: 1, 1
- Iron uptake and metabolism: 1, 3
- Photosynthesis: 1, 0
- Glyoxylate Metabolism: 1, 0
- Glycogen Metabolism: 1, 1
- Terpenoid backbone biosynthesis: 1, 1
- Fatty acid elongation: 1, 2
- Channel-type facilitator: 1, 4
- Laminarine Metabolism: 1, 1
- Starch and sucrose metabolism: 1, 1
- Polyprenyl Metabolism: 1, 1
- Inositol phosphate metabolism: 1, 1
- 1 2 Propanediol Catabolism: 1, 0
- Other: 1, 0
- Membrane bioenergetics: 1, 2
- Nitrite metabolism: 1, 1
- Arabinogalactan biosynthesis: 1, 0
- Aromatic Acid Breakdown: 1, 1
- Respiration: 1, 1
- Secondary transporters: 1, 0
- Glycogen and sucrose metabolism: 1, 1
- Oxidoreduction of electron transfer metabolites: 1, 1
- SUCC transport: 1, 1
- Phosphate and sulfur: 1, 1
- Cofactor and Prosthetic Group Metabolism: 1, 3
- Nucleotide interconversion: 1, 0
- Tryptophan metabolism: 1, 2

Biomass reaction Biomass reaction: 0.000215957 10-Formyltetrahydrofolate + 0.497466 L-Alanine + 0.000215957 S-Adenosyl-L-methionine + 0.286451 L-Arginine + 0.233442 L-Asparagine + 0.233442 L-Aspartate + 52.4155 ATP + 0.00504062 Calcium + 0.00504062 Chloride + 0.000557809 Coenzyme A + 9.68419e-05 Co2+ + 0.129292 CTP + 0.000686609 Cu2+ + 0.0886878 L-Cysteine + 0.0253397 DATP + 0.0261638 DCTP + 0.0261638 DGTP + 0.0253397 DTTP + 0.000215957 Flavin adenine dinucleotide oxidized + 0.00650293 Fe2+ + 0.00756142 Fe3+ + 0.254849 L-Glutamine + 0.254849 L-Glutamate + 0.59329 Glycine + 0.208303 GTP + 47.0666 H2O + 0.0917461 L-Histidine + 0.281354 L-Isoleucine + 0.189029 Potassium + 0.436303 L-Leucine + 0.332324 L-Lysine + 0.148832 L-Methionine + 0.00840103 Magnesium + 0.000215957 5,10-Methylenetetrahydrofolate + 0.000669178 Mn2+ + 9.68419e-05 Menaquinol 8 + 0.00177318 Nicotinamide adenine dinucleotide + 0.000432883 Nicotinamide adenine dinucleotide phosphate + 0.179414 L-Phenylalanine + 0.214074 L-Proline + 0.000215957 Pyridoxal 5'-phosphate + 0.000215957 Riboflavin + 0.208977 L-Serine + 0.004201 Sulfate + 0.000215957 5,6,7,8-Tetrahydrofolate + 0.000215957 Thiamine diphosphate + 0.245675 L-Threonine + 0.0550478 L-Tryptophan + 0.133541 L-Tyrosine + 0.0968419 Undecaprenyl-diphospho-N-acetylmuramoyl-(N-acetylglucosamine)-L-ala-D-glu-meso-2,6-diaminopimeloyl-D-ala-D-ala + 0.139553 UTP + 0.409798 L-Valine + 0.000330231 Zinc => 52.2462 ADP + 52.2462 H+ + 52.242 Phosphate + 0.749462 Diphosphate